L-serine biosynthesis in Candidimonas nitroreducens

Class: Amino-acid biosynthesis. Proteins placed by automatic annotation (unreviewed entries).

Sub-pathway: L-serine from 3-phospho-D-glycerate
Step 1 of 3: phosphoglycerate dehydrogenase (EC 1.1.1.95); 2-oxoglutarate reductase (EC 1.1.1.399). Genes: CEY11_15115 (A0A225MDJ3)
  (2R)-3-phosphoglycerate + NAD(+) = 3-phosphooxypyruvate + NADH + H(+) [RHEA:12641]
  (R)-2-hydroxyglutarate + NAD(+) = 2-oxoglutarate + NADH + H(+) [RHEA:49612]
Step 2 of 3: phosphoserine transaminase (EC 2.6.1.52). Genes: serC (CEY11_03545, A0A225MZ56)
  O-phospho-L-serine + 2-oxoglutarate = 3-phosphooxypyruvate + L-glutamate [RHEA:14329]
  4-(phosphooxy)-L-threonine + 2-oxoglutarate = (R)-3-hydroxy-2-oxo-4-phosphooxybutanoate + L-glutamate [RHEA:16573]
Step 3 of 3: phosphoserine phosphatase (EC 3.1.3.3). Genes: serB (CEY11_17505, A0A225M5T1)
  O-phospho-L-serine + H2O = L-serine + phosphate [RHEA:21208]
  O-phospho-D-serine + H2O = D-serine + phosphate [RHEA:24873]
